L-tyrosine biosynthesis III in Pelvetia canaliculata
Subsystem of phaeogem Pelvetia canaliculata, a genome-scale metabolic model of Pelvetia canaliculata. It holds 4 reactions and 6 genes.

1. Chorismate pyruvatemutase (CHORISMATEMUT-RXN)
   chorismate <=> prephenate  (cytosol)
   Genes: (P_canaliculata_contig1385_4945_1) or (P_canaliculata_contig1385_4945_1 and P_canaliculata_contig59_19088_1) or (P_canaliculata_contig162539_7686_1) or (P_canaliculata_contig105536_759_1)

2. L-Aspartate:2-oxoglutarate aminotransferase (PREPHENATE-ASP-TRANSAMINE-RXN)
   L-arogenate + oxaloacetate <=> prephenate + L-aspartate  (cytosol)
   Genes: P_canaliculata_contig6908_20380_1

3. L-arogenate:2-oxoglutarate aminotransferase (PREPHENATE-TRANSAMINE-RXN)
   L-arogenate + 2-oxoglutarate <=> prephenate + L-glutamate  (cytosol)
   Genes: P_canaliculata_contig6908_20380_1

4. L-arogenate:NAD+ oxidoreductase (CYCLOHEXADIENYL-DEHYDROGENASE-RXN)
   L-arogenate + NAD+ => L-tyrosine + CO2 + NADH  (cytosol)
   Genes: P_canaliculata_contig53584_18253_1

Genes: P_canaliculata_contig1385_4945_1, P_canaliculata_contig59_19088_1, P_canaliculata_contig162539_7686_1, P_canaliculata_contig105536_759_1, P_canaliculata_contig53584_18253_1, P_canaliculata_contig6908_20380_1